# Solute transport > channels > MCU calcium uniporter complex > channel component MCU

Organism: Aegilops tauschii
Source: MapMan bin assignment (PLAZA 5.0)

Genes assigned to this bin (5):
AET4Gv20595500, AET5Gv20375200, AET4Gv20263300, AET1Gv20437600, AET3Gv20770100

Identifier: 24.3.15.1
Parent bin: Solute transport > channels > MCU calcium uniporter complex
